Cysteine Metabolism in Mesoplasma syrphidae ATCC 51578
Subsystem of EMBL GEMs Mesoplasma syrphidae ATCC 51578, a genome-scale metabolic model of Mesoplasma syrphidae ATCC 51578. It holds 6 reactions and 3 genes.
The model file names no subsystems; reactions are grouped by the subsystem or pathway that their identifiers have in BiGG, VMH, KEGG or MetaCyc, so a group may be only a fragment of its pathway.

- Cys-Gly + H2O -> L-Cysteine + Glycine in the cytosol. Alanyl aminopeptidase (cys-gly) (EC 3.4.13.18), encoded by WP_027048402.1.
- L-Cysteine -> L-Alanine + Sulfur in the cytosol. Cysteine desulfurase, no gene assigned.
- ATP + GTP + H2O + Sulfate -> Adenosine 5'-phosphosulfate + GDP + Phosphate + Diphosphate in the cytosol. Sulfate adenyltransferase (EC 2.7.7.4), encoded by WP_027048400.1.
- Adenosine 5'-phosphosulfate + ATP -> ADP + H+ + 3'-Phosphoadenylyl sulfate in the cytosol. Adenylyl-sulfate kinase (EC 2.7.1.25), no gene assigned.
- 3'-Phosphoadenylyl sulfate + Reduced thioredoxin -> 2 H+ + Adenosine 3',5'-bisphosphate + Sulfite + Oxidized thioredoxin in the cytosol. Phosphoadenylyl-sulfate reductase (thioredoxin) (EC 1.8.4.8), encoded by WP_027048611.1.
- H2O + Adenosine 3',5'-bisphosphate -> AMP + Phosphate in the cytosol. 3',5'-bisphosphate nucleotidase (EC 3.1.3.7), no gene assigned.